Vitamin B6 metabolism - Streptomyces nigra
KEGG pathway snz00750
Organism: Streptomyces nigra (Prokaryotes > Bacteria > Actinomycetota > Streptomyces)
Derived from the reference map by orthology, which does not show that the pathway is active here.
Class: Metabolism > Metabolism of cofactors and vitamins

## Reactions
* 2-Oxo-3-hydroxy-4-phosphobutanoate <=> O-Phospho-4-hydroxy-L-threonine. O-Phospho-4-hydroxy-L-threonine + 2-Oxoglutarate <=> 2-Oxo-3-hydroxy-4-phosphobutanoate + L-Glutamate (R05085, EC 2.6.1.52). Catalysed by phosphoserine aminotransferase: serC (DC008_15200).
* Pyridoxine phosphate => Pyridoxal phosphate. Pyridoxine phosphate + Oxygen <=> Hydrogen peroxide + Pyridoxal phosphate (R00278, EC 1.4.3.5). Catalysed by pyridoxamine 5'-phosphate oxidase: pdxH (DC008_15120), DC008_14920.
* D-Ribose 5-phosphate + D-Glyceraldehyde 3-phosphate + L-Glutamine => Pyridoxal phosphate. D-Ribose 5-phosphate + D-Glyceraldehyde 3-phosphate + L-Glutamine <=> Pyridoxal phosphate + L-Glutamate + 3 H2O + Orthophosphate (R10089, EC 4.3.3.6). Catalysed by pyridoxal 5'-phosphate synthase pdxS subunit: DC008_05615; pyridoxal 5'-phosphate synthase pdxT subunit: pdxT (DC008_05610).
* O-Phospho-4-hydroxy-L-threonine => 4-Hydroxy-L-threonine. O-Phospho-4-hydroxy-L-threonine + H2O <=> 4-Hydroxy-L-threonine + Orthophosphate (R05086, EC 4.2.3.1). Catalysed by threonine synthase: DC008_15455, DC008_23915.
* Pyridoxine <=> Pyridoxal. Pyridoxine + NADP+ <=> Pyridoxal + NADPH + H+ (R01708, EC 1.1.1.65). Catalysed by pyridoxine 4-dehydrogenase: DC008_02590, DC008_33455.
* Pyridoxine <=> Pyridoxal. Pyridoxine + Oxygen <=> Pyridoxal + Hydrogen peroxide (R01711, EC 1.4.3.5). Catalysed by pyridoxamine 5'-phosphate oxidase: pdxH, DC008_14920.
* Pyridoxamine phosphate => Pyridoxal phosphate. Pyridoxamine phosphate + H2O + Oxygen <=> Pyridoxal phosphate + Ammonia + Hydrogen peroxide (R00277, EC 1.4.3.5). Catalysed by pyridoxamine 5'-phosphate oxidase: pdxH, DC008_14920.
* Pyridoxamine <=> Pyridoxal. Pyridoxamine + H2O + Oxygen <=> Pyridoxal + Ammonia + Hydrogen peroxide (R01710, EC 1.4.3.5). Catalysed by pyridoxamine 5'-phosphate oxidase: pdxH, DC008_14920.

## Compounds on the reference map, across all species
Pyridoxal phosphate; L-Glutamine; D-Ribose 5-phosphate; D-Glyceraldehyde 3-phosphate; Succinate semialdehyde; Pyridoxal; Glycolaldehyde; D-Erythrose 4-phosphate; Pyridoxine; Pyridoxamine; Pyridoxine phosphate; Pyridoxamine phosphate; 4-Pyridoxate; 4-Pyridoxolactone; 2-(Acetamidomethylene)succinate; 3-Hydroxy-2-methylpyridine-5-carboxylate; 4-Phospho-D-erythronate; 2-(Hydroxymethyl)-4-oxobutanoate; 3-Hydroxy-2-methylpyridine-4,5-dicarboxylate; 2-(Hydroxymethyl)-3-(acetamidomethylene)succinate; 3-Hydroxy-4-hydroxymethyl-2-methylpyridine-5-carboxylate; 2-Methyl-3-hydroxy-5-formylpyridine-4-carboxylate; Isopyridoxal; 5-Pyridoxolactone; 2-Oxo-3-hydroxy-4-phosphobutanoate; O-Phospho-4-hydroxy-L-threonine; 4-Hydroxy-L-threonine; 2-Amino-3-oxo-4-phosphonooxybutyrate; 3-Amino-2-oxopropyl phosphate

## Modules complete in this genome
* Pyridoxal phosphate biosynthesis, R5P + glyceraldehyde-3P + glutamine => pyridoxal-P (M00916)

## Related pathways
* Glycolysis / Gluconeogenesis; Pentose phosphate pathway; Glyoxylate and dicarboxylate metabolism; Butanoate metabolism; Thiamine metabolism
